A KEGG organism pathway
Organism: Rhinolophus sinicus (Chinese rufous horseshoe bat) (Eukaryotes > Eukaryota > Metazoa > Chordata)
Projected from a reference pathway through KEGG orthologs, so not all of it need apply to this organism.
Only part of this genome's gene assignments is listed here.

## Genes
* RTEL1 (109459136): regulator of telomere elongation helicase 1 [K11136; EC 5.6.2.3]

Name of this pathway: Homologous recombination - Rhinolophus sinicus (Chinese rufous horseshoe bat)
KEGG pathway rss03440
Class: Genetic Information Processing > Replication and repair

Homologous recombination (HR) is essential for the accurate repair of DNA double-strand breaks (DSBs), potentially lethal lesions. HR takes place in the late S-G2 phase of the cell cycle and involves the generation of a single-stranded region of DNA, followed by strand invasion, formation of a Holliday junction, DNA synthesis using the intact strand as a template, branch migration and resolution. It is investigated that RecA/Rad51 family proteins play a central role. The breast cancer susceptibility protein Brca2 and the RecQ helicase BLM (Bloom syndrome mutated) are tumor suppressors that maintain genome integrity, at least in part, through HR.
